Organism: Abyssibius alkaniclasticus 960558, genome GCF_020447305.1 (Alphaproteobacteria); 15 of 25 orthologous groups of one pathway present.

- TssA, Type VI secretion system cap component TssA/VasJ/EvfE, contains ImpA_N domain (COG3515): LGT41_RS06070 (WP_274129220.1, 346 aa)
- TssB, Type VI secretion system sheath component TssB/VipA/Hcp2 (COG3516): LGT41_RS06075 (WP_274129221.1, 169 aa), LGT41_RS06130 (WP_274129674.1, 720 aa)
- TssC, Type VI secretion system sheath component TssC/VipB (COG3517): LGT41_RS06080 (WP_274129222.1, 497 aa), LGT41_RS06130 (WP_274129674.1, 720 aa)
- TssD, Type VI secretion system tube protein TssD/Hcp (COG3157): LGT41_RS06085 (WP_274129223.1, 179 aa)
- TssE, Type VI secretion system baseplate component TssE (COG3518): LGT41_RS06095 (WP_274129225.1, 164 aa)
- TssF, Type VI secretion system baseplate component TssF/VasA (COG3519): LGT41_RS06100 (WP_274129226.1, 628 aa)
- TssG, Type VI secretion system baseplate component TssG (COG3520): LGT41_RS06105 (WP_274129227.1, 350 aa)
- TssI, Type VI secretion system spike component VgrG/TssI (COG3501): LGT41_RS06140 (WP_274129232.1, 729 aa)
- TssK, Type VI secretion system baseplate component TssK/ImpJ/VasE (COG3522): LGT41_RS06160 (WP_274129236.1, 446 aa)
- TssL, Type VI secretion system membrane component TssL/VasF/DotU (COG3455): LGT41_RS06165 (WP_274129237.1, 483 aa)
- TssM, Type VI secretion system membrane component TssM/ImcF/VasK (COG3523): LGT41_RS06170 (WP_274129238.1, 1189 aa)
- Fha1, Type VI secretion system component, contains N-terminal FHA domain (COG3456): LGT41_RS06155 (WP_274129235.1, 502 aa)
- PAAR, Type VI secretion system tip component, contains N-terminal Pro-Ala-Ala-Arg (PAAR) domain (COG4104): LGT41_RS06150 (WP_274129234.1, 97 aa)
- TagF, Type VI secretion system regulator TagF/ImpM/SciT (COG3913): LGT41_RS06175 (WP_274129239.1, 194 aa)
- TagJ, Type VI secretion system component TagJ/ImpE (COG4455): LGT41_RS06090 (WP_274129224.1, 282 aa)
Not found in this genome: TssJ (COG3521), TssN (COG6047), TssO (COG6048), TagO (COG6040), Tai4 (COG6045), Tsi6 (COG6042), Tsi6 (COG6043), TsiV (COG6046), Tae4 (COG6044), VasL (COG6041)

Pathway or system: Type VI secretion system.
